Lactose degradation in Carnobacterium iners

Class: Carbohydrate metabolism. Proteins placed by automatic annotation (unreviewed entries).

Sub-pathway: D-galactose 6-phosphate and beta-D-glucose from lactose 6-phosphate
Step 1 of 1: 6-phospho-beta-galactosidase (EC 3.2.1.85). Genes: SAMN04488700_1144 (A0A1X7MYZ6)
  a 6-phospho-beta-D-galactoside + H2O = D-galactose 6-phosphate + an alcohol [RHEA:24568]
